# RNA biosynthesis > transcriptional regulation > transcription factor (LFY)

Organism: Marchantia polymorpha
Source: MapMan bin assignment (PLAZA 5.0)

Genes assigned to this bin (1):
- Mapoly0113s0034

Identifier: 15.5.38
Parent bin: RNA biosynthesis > transcriptional regulation
